eugenol and isoeugenol biosynthesis

Organism: Zea mays CML69
Source: MaizeGDB_E2P2_CML69 E2P2 pathway table (computationally predicted pathway/genome database)

Identifier: PWY-5859
Pathway class: Cinnamate Biosynthesis
Linked pathways: coniferyl alcohol -> phenylpropanoid biosynthesis
Evidence in the reference record: computational

Summary (from the reference record of this pathway):
Eugenol and isoeugenol are scent volatiles of the phenylpropene type that plants emit as attractants and in defense. The phenylpropenes have a phenyl ring with a propenyl side chain derived from coumaryl, coniferyl and sinapyl alcohol which precursors of the lignin biosynthetic pathway [PMID 17912370]. Eugenol has been in the forefront of the spice trade since ancient times, the food-preserving and analgesic properties of eugenol-rich clove has led discoveries of new nations and trade routes. The characteristic scent of basil plant is due to the volatile eugenol, produced by the enzyme eugenol synthase [PMID 17912370]. The antimicrobial properties of neutrophils are shown to be inhibited by eugenol [PMID 18215676]. Different plants emit them in combinations of varying amounts which imparts the distinctive aromas of flowers, in Clarkia the flowers emit an equal mixture of eugenol and isogenol giving them strong scents [PMID 18208524] and in Petunia the flowers emit more isoeugenol and small amounts of eugenol having odor similar to freshly cut herbs. The emission of these scent volatiles are diurnal in Petunia, the maximum being at midnight [PMID 17241449].

Reactions in order:
1. coniferyl alcohol + acetyl-CoA => coniferyl acetate + coenzyme A (EC 2.3.1.224; RXN-9244)
   no enzyme is linked to this step in the database
2. coniferyl acetate + NADPH => isoeugenol + acetate + NADP+ (EC 1.1.1.319; RXN-9246)
   no enzyme is linked to this step in the database
3. coniferyl acetate + NADPH => eugenol + acetate + NADP+ (EC 1.1.1.318; RXN-9245)
   enzyme: eugenol synthase, encoded by Zm00020ab060470, Zm00020ab344270
   follows step 1

Genes (2): Zm00020ab060470, Zm00020ab344270
